# Cell cycle organisation > organellar DNA replication > RNA primer removal > mitochondrial RNA exonuclease

Organism: Aquilegia oxysepala
Source: MapMan bin assignment (PLAZA 5.0)

Genes assigned to this bin (1):
- Aqoxy1G02291

Identifier: 13.5.6.2
Parent bin: Cell cycle organisation > organellar DNA replication > RNA primer removal
